Fatty acids biosynthesis in Sellimonas intestinalis VE303-03

Genome GCF_023008365.1 (Clostridia); 10 of 15 orthologous groups present.

- AccA, Acetyl-CoA carboxylase alpha subunit (COG0825; EC 6.4.1.2): K5I26_RS05665 (WP_051411930.1, 570 aa)
- AccB, Biotin carboxyl carrier protein (COG0511): K5I26_RS05650 (WP_024733584.1, 147 aa)
- AccC, Biotin carboxylase (COG0439; EC 6.3.4.14): K5I26_RS13150 (WP_062304788.1, 391 aa)
- AccD, Acetyl-CoA carboxylase beta subunit (COG0777; EC 6.4.1.2): K5I26_RS05665 (WP_051411930.1, 570 aa)
- FabD, Malonyl CoA-acyl carrier protein transacylase (COG0331; EC 2.3.1.39): K5I26_RS05635 (WP_024733587.1, 306 aa)
- FabH, 3-oxoacyl-[acyl-carrier-protein] synthase III (COG0332; EC 2.3.1.41;EC 2.3.1.180): K5I26_RS05620 (WP_024733590.1, 325 aa), K5I26_RS11330 (WP_024732627.1, 510 aa)
- FabG, 3-oxoacyl-[acyl-carrier-protein] reductase (COG1028; EC 1.1.1.100): K5I26_RS04270 (WP_024733810.1, 248 aa), K5I26_RS05640 (WP_024733586.1, 244 aa), K5I26_RS06320 (WP_024733457.1, 247 aa), K5I26_RS06930 (WP_024733387.1, 248 aa), K5I26_RS11045 (WP_024732669.1, 252 aa), K5I26_RS11460 (WP_024732607.1, 265 aa)
- FabA, 3-hydroxymyristoyl/3-hydroxydecanoyl-[acyl carrier protein] dehydratase (COG0764; EC 4.2.1.59): K5I26_RS05655 (WP_024733583.1, 142 aa)
- FabB, 3-oxoacyl-[acyl-carrier-protein] synthase (COG0304; EC 2.3.1.41): K5I26_RS05645 (WP_024733585.1, 412 aa)
- AcpP, Acyl carrier protein (COG0236): K5I26_RS02590 (WP_024734098.1, 401 aa), K5I26_RS03020 (WP_024734024.1, 78 aa), K5I26_RS05150 (WP_024733667.1, 86 aa), K5I26_RS05625 (WP_024733589.1, 72 aa), K5I26_RS08890 (WP_024733042.1, 90 aa), K5I26_RS08895 (WP_053768788.1, 573 aa), K5I26_RS12480 (WP_024732425.1, 77 aa)
Not found in this genome: FabI (COG0623), PaaJ (COG0183), FadB (COG1250), CaiD (COG1024), CaiA (COG1960)
